Organism: Hydrogenobacter thermophilus TK-6, genome GCF_000164905.1 (Aquificota); 11 of 12 orthologous groups of one pathway present.

- ModA, ABC-type molybdate transport system, periplasmic component (COG0725): HYDTH_RS06665 (WP_012963953.1, 250 aa)
- ModB, ABC-type molybdate transport system, permease component (COG4149): HYDTH_RS06655 (WP_012963951.1, 223 aa)
- MoaA, GTP 3',8-cyclase MoaA (COG2896; EC 4.1.99.22): HYDTH_RS05975 (WP_012963818.1, 334 aa)
- MoaC, Molybdenum cofactor biosynthesis enzyme MoaC (COG0315; EC 4.6.1.17): HYDTH_RS05885 (WP_012963802.1, 257 aa)
- MoaE, Molybdopterin synthase catalytic subunit MoaE (COG0314; EC 2.8.1.12): HYDTH_RS05980 (WP_012963819.1, 140 aa)
- MoaD, Molybdopterin synthase sulfur carrier subunit MoaD (COG1977; EC 2.8.1.12): HYDTH_RS02235 (WP_012963090.1, 884 aa), HYDTH_RS03705 (WP_012963381.1, 95 aa), HYDTH_RS06970 (WP_012964013.1, 77 aa)
- MobA, Molybdopterin-guanine dinucleotide biosynthesis protein A (COG0746; EC 2.7.7.77): HYDTH_RS06705 (WP_012963961.1, 261 aa)
- MobB, Molybdopterin-guanine dinucleotide biosynthesis adapter protein (COG1763): HYDTH_RS00075 (WP_012962662.1, 136 aa)
- ThiF, Molybdopterin biosynthesis adenylyltransferase (COG0476; EC 2.7.7.80): HYDTH_RS04155 (WP_012963468.1, 271 aa)
- MoeA, Molybdopterin Mo-transferase (COG0303; EC 2.10.1.1): HYDTH_RS03045 (WP_012963251.1, 404 aa)
- MoaB, Molybdopterin adenylyltransferase MoaB/MogA (COG0521; EC 2.7.7.75): HYDTH_RS04905 (WP_012963615.1, 175 aa)
Not found in this genome: ModC (COG4148)

Pathway or system: Molybdopterin biosynthesis.
